Phospholipid metabolism in Lishizhenia tianjinensis

Class: Lipid metabolism. Proteins placed by automatic annotation (unreviewed entries).

Member: acyl phosphate:glycerol-3-phosphate acyltransferase (EC 2.3.1.275). Genes: plsY (SAMN05216474_0277, A0A1I6XKH9)
  an acyl phosphate + sn-glycerol 3-phosphate = a 1-acyl-sn-glycero-3-phosphate + phosphate [RHEA:34075]
Member: phosphate acyltransferase (EC 2.3.1.274). Genes: plsX (SAMN05216474_2813, A0A1I7BGD9)
  a fatty acyl-[ACP] + phosphate = an acyl phosphate + holo-[ACP] [RHEA:42292]
